Pathway: Glycosphingolipid biosynthesis - globo and isoglobo series - Rhincodon typus (whale shark)
KEGG pathway rtp00603
Organism: Rhincodon typus (whale shark) (Eukaryotes > Animals > other Vertebrates > Cartilaginous fishes)
Derived from the reference map by orthology, which does not show that the pathway is active here.
Class: Metabolism > Glycan biosynthesis and metabolism

[Reactions]
  Lactosylceramide => Globotriaosylceramide. UDP-D-galactose + Lactosylceramide <=> UDP + Globotriaosylceramide (R05960, EC 2.4.1.228). Catalysed by lactosylceramide 4-alpha-galactosyltransferase: 109916623.
  Lactosylceramide => iGb3-Cer. UDP-D-galactose + Lactosylceramide <=> UDP + iGb3-Cer (R11320, EC 2.4.1.87). Catalysed by alpha-1,3-galactosyltransferase 2: 109924380.
  Globoside => Globotriaosylceramide. H2O + Globoside <=> N-Acetyl-D-galactosamine + Globotriaosylceramide (R05963, EC 3.2.1.52). Catalysed by hexosaminidase: 109926873.
  Globoside => Galactosylgloboside. UDP-D-galactose + Globoside <=> UDP + Galactosylgloboside (R05964, EC 2.4.1.-). Catalysed by beta-1,3-galactosyltransferase 5: 109916789, 109925987.
  (Gal)4 (GalNAc)1 (Glc)1 (GlcNAc)1 (Cer)1 => (Gal)4 (GalNAc)1 (Glc)1 (GlcNAc)1 (LFuc)1 (Cer)1. GDP-L-fucose + G00103 <=> GDP + G00104 (R05904, EC 2.4.1.152). Catalysed by 4-galactosyl-N-acetylglucosaminide 3-alpha-L-fucosyltransferase: 109935545, 109935547, 109935548.
  Galactosylgloboside => Monosialylgalactosylgloboside. CMP-N-acetylneuraminate + Galactosylgloboside <=> CMP + Monosialylgalactosylgloboside (R05967, EC 2.4.3.2). Catalysed by beta-galactoside alpha-2,3-sialyltransferase (sialyltransferase 4A): 109936145; beta-galactoside alpha-2,3-sialyltransferase (sialyltransferase 4B): st3gal2 (109914210), 109936721.
  Monosialylgalactosylgloboside => V3(NeuAc)2-Gb5Cer. Monosialylgalactosylgloboside + CMP-N-acetylneuraminate <=> V3(NeuAc)2-Gb5Cer + CMP (R13175, EC 2.4.3.8). Catalysed by alpha-N-acetylneuraminate alpha-2,8-sialyltransferase (sialyltransferase 8A): st8sia1 (109917984).
  Galactosylgloboside => Globo-H. GDP-L-fucose + Galactosylgloboside <=> GDP + Globo-H (R05968, EC 2.4.1.69). Catalysed by galactoside 2-L-fucosyltransferase 1/2: 109912480.
  Forssman antigen => Globoside. H2O + Forssman antigen <=> N-Acetyl-D-galactosamine + Globoside (R05966, EC 3.2.1.49). Catalysed by alpha-N-acetylgalactosaminidase: 109912737, naga (109918425).
  Globoside => IV4-alpha-Gal-Gb4Cer. UDP-D-galactose + Globoside <=> UDP + IV4-alpha-Gal-Gb4Cer (R11376, EC 2.4.1.228). Catalysed by lactosylceramide 4-alpha-galactosyltransferase: 109916623.
  NORint => NOR2 antigen. UDP-D-galactose + NORint <=> UDP + NOR2 antigen (R11377, EC 2.4.1.228). Catalysed by lactosylceramide 4-alpha-galactosyltransferase: 109916623.
